cyanoamino acid metabolic pathway
Mus musculus, Rat Genome Database Pathway Ontology annotations

Those metabolic reactions involving cyanoamino acids, amino acid derivatives that contain a cyanide group.

Identifier: PW:0000078
Parent terms: is a metabolic pathway of other amino acids
Evidence codes: IEA electronic annotation

Genes annotated directly: IEA from KEGG (6):
Acss2 Ggt1 Ggt5 Ggt6 Shmt1 Shmt2
